3',5'-cyclic AMP degradation in Araneus ventricosus

Class: Purine metabolism. Proteins placed by automatic annotation (unreviewed entries).

Other members. Genes: Pde8b_1 (AVEN_162194_2, A0A4Y2FH12), Pde8b_1 (AVEN_162194_1, A0A4Y2FI34)
